Organism: Deinococcus deserti VCD115. Proteins placed by automatic annotation (unreviewed entries).

Sub-pathway: D-ribose 5-phosphate from beta-D-ribopyranose
Step 2 of 2: ribokinase (EC 2.7.1.15). Genes: rbsK (Deide_08400, C1D1I4), rbsK (Deide_3p00130, C1D434)
  D-ribose + ATP = D-ribose 5-phosphate + ADP + H(+) [RHEA:13697]

Pathway: D-ribose degradation (carbohydrate metabolism) in Deinococcus deserti VCD115.
